Lipopolysaccharide biosynthesis - Delftia acidovorans
KEGG pathway dac00540
Organism: Delftia acidovorans (Prokaryotes > Bacteria > Betaproteobacteria > Delftia)
Genes are placed on KEGG's reference pathway by orthology. The organism may not use every step.
Class: Metabolism > Glycan biosynthesis and metabolism

Lipopolysaccharide (LPS) is the major component of the outer membrane of Gram-negative bacteria consisting of three domains: a hydrophobic anchor called lipid A, a non-repeating core oligosaccharide (OS) and a repetitive glycan polymer called O-antigen or O-polysaccharide (O-PS). The enzymes for the biosynthesis of lipid A are well conserved among Gram-negative bacterial species. The core OS connecting lipid A with O-antigen is divided into inner and outer parts. Five core types, K-12 and R1-R4, are identified in Escherichia coli, with the common inner part composed of Kdo (ketodeoxyoctulosonic acid) and Hep (heptose) residues and the outer part made of various sugar residues. O-antigen is the most variable part used for serotyping of pathogenic Escherichia coli, where about 170 types are known. All three domains are involved in toxicity, pathogenicity, antimicrobial resistance and other activities.

[KDO2-lipid A biosynthesis, Raetz pathway, LpxL-LpxM type (module M00060, partly present)]
Step 1: UDP-N-acetyl-alpha-D-glucosamine => UDP-3-O-(3-hydroxytetradecanoyl)-N-acetylglucosamine. (3R)-3-Hydroxytetradecanoyl-[acyl-carrier protein] + UDP-N-acetyl-alpha-D-glucosamine <=> Acyl-carrier protein + UDP-3-O-(3-hydroxytetradecanoyl)-N-acetylglucosamine (R04567, EC 2.3.1.129). Catalysed by UDP-N-acetylglucosamine acyltransferase: Daci_4936.
Step 2: UDP-3-O-(3-hydroxytetradecanoyl)-N-acetylglucosamine => UDP-3-O-(3-hydroxytetradecanoyl)-D-glucosamine. UDP-3-O-(3-hydroxytetradecanoyl)-N-acetylglucosamine + H2O <=> UDP-3-O-(3-hydroxytetradecanoyl)-D-glucosamine + Acetate (R04587, EC 3.5.1.108). Catalysed by UDP-3-O-[3-hydroxymyristoyl] N-acetylglucosamine deacetylase: Daci_1476.
Step 3: UDP-3-O-(3-hydroxytetradecanoyl)-D-glucosamine => UDP-2,3-bis(3-hydroxytetradecanoyl)glucosamine. UDP-3-O-(3-hydroxytetradecanoyl)-D-glucosamine + (3R)-3-Hydroxytetradecanoyl-[acyl-carrier protein] <=> UDP-2,3-bis(3-hydroxytetradecanoyl)glucosamine + Acyl-carrier protein (R04550, EC 2.3.1.191). Catalysed by UDP-3-O-[3-hydroxymyristoyl] glucosamine N-acyltransferase: Daci_4938.
Step 4: UDP-2,3-bis(3-hydroxytetradecanoyl)glucosamine => Lipid X. UDP-2,3-bis(3-hydroxytetradecanoyl)glucosamine + H2O <=> UMP + Lipid X (R04549, EC 3.6.1.54). Catalysed by UDP-2,3-diacylglucosamine hydrolase: Daci_2503.
Step 5: UDP-2,3-bis(3-hydroxytetradecanoyl)glucosamine + Lipid X => Lipid A disaccharide. UDP-2,3-bis(3-hydroxytetradecanoyl)glucosamine + Lipid X <=> UDP + Lipid A disaccharide (R04606, EC 2.4.1.182). Catalysed by lipid-A-disaccharide synthase: Daci_4935.
Step 6: Lipid A disaccharide => 2,3,2'3'-Tetrakis(3-hydroxytetradecanoyl)-D-glucosaminyl-1,6-beta-D-glucosamine 1,4'-bisphosphate. ATP + Lipid A disaccharide <=> ADP + 2,3,2'3'-Tetrakis(3-hydroxytetradecanoyl)-D-glucosaminyl-1,6-beta-D-glucosamine 1,4'-bisphosphate (R04657, EC 2.7.1.130). Catalysed by tetraacyldisaccharide 4'-kinase: Daci_3570.
Step 7: 2,3,2'3'-Tetrakis(3-hydroxytetradecanoyl)-D-glucosaminyl-1,6-beta-D-glucosamine 1,4'-bisphosphate => 3-Deoxy-D-manno-octulosonyl-lipid IV(A). 2,3,2'3'-Tetrakis(3-hydroxytetradecanoyl)-D-glucosaminyl-1,6-beta-D-glucosamine 1,4'-bisphosphate + CMP-3-deoxy-D-manno-octulosonate <=> 3-Deoxy-D-manno-octulosonyl-lipid IV(A) + CMP (R04658, EC 2.4.99.12). Catalysed by 3-deoxy-D-manno-octulosonic-acid transferase: Daci_3963.
Step 8: 3-Deoxy-D-manno-octulosonyl-lipid IV(A) => KDO2-lipid IVA. 3-Deoxy-D-manno-octulosonyl-lipid IV(A) + CMP-3-deoxy-D-manno-octulosonate <=> KDO2-lipid IVA + CMP (R05074, EC 2.4.99.13). Catalysed by 3-deoxy-D-manno-octulosonic-acid transferase: Daci_3963.
Step 9: KDO2-lipid IVA => Lauroyl-KDO2-lipid IV(A). Dodecanoyl-[acyl-carrier protein] + KDO2-lipid IVA <=> Lauroyl-KDO2-lipid IV(A) + Acyl-carrier protein (R05146, EC 2.3.1.241). Catalysed by Kdo2-lipid IVA lauroyltransferase/acyltransferase: Daci_5602, Daci_5603.
Step 10: Lauroyl-KDO2-lipid IV(A) => KDO2-lipid A. Reaction R05075. No gene is listed for this step.

[Further reactions]
* 1-Dephospho-KDO2-lipid A => 1-PEtN-KDO2-lipid A. Phosphatidylethanolamine + 1-Dephospho-KDO2-lipid A <=> Diacylglycerol + 1-PEtN-KDO2-lipid A (R12202, EC 2.7.8.43). Catalysed by lipid A ethanolaminephosphotransferase: Daci_1142, Daci_1718, Daci_2705.
* Lipid IVB => Deacyl-lipid IVB. Lipid IVB + H2O <=> Deacyl-lipid IVB + (R)-3-Hydroxymyristic acid (R12198, EC 3.1.1.-). Catalysed by lipid A 3-O-deacylase: Daci_0022.
* 2,3,2'3'-Tetrakis(3-hydroxytetradecanoyl)-D-glucosaminyl-1,6-beta-D-glucosamine 1,4'-bisphosphate => Deacyl-lipid IVA. 2,3,2'3'-Tetrakis(3-hydroxytetradecanoyl)-D-glucosaminyl-1,6-beta-D-glucosamine 1,4'-bisphosphate + H2O <=> Deacyl-lipid IVA + (R)-3-Hydroxymyristic acid (R12199, EC 3.1.1.-). Catalysed by lipid A 3-O-deacylase: Daci_0022.
* KDO2-lipid A => KDO2-lipid A 1-(2-aminoethyl diphosphate). Phosphatidylethanolamine + KDO2-lipid A <=> Diacylglycerol + KDO2-lipid A 1-(2-aminoethyl diphosphate) (R11555, EC 2.7.8.43). Catalysed by lipid A ethanolaminephosphotransferase: Daci_1142, Daci_1718, Daci_2705.
* KDO2-lipid A 1-(2-aminoethyl diphosphate) => KDO2-lipid A 1,4'-bis(2-aminoethyl diphosphate). Phosphatidylethanolamine + KDO2-lipid A 1-(2-aminoethyl diphosphate) <=> Diacylglycerol + KDO2-lipid A 1,4'-bis(2-aminoethyl diphosphate) (R11557, EC 2.7.8.43). Catalysed by lipid A ethanolaminephosphotransferase: Daci_1142, Daci_1718, Daci_2705.
* Octadecanoyl-[acyl-carrier protein] + H. pylori KDO2-lipid IVA <=> Stearoyl-KDO2-lipid IVA + Acyl-carrier protein (R12193, EC 2.3.1.-). Catalysed by Kdo2-lipid IVA lauroyltransferase/acyltransferase: Daci_5602, Daci_5603.
* 3-Deoxy-D-manno-octulosonyl-lipid IV(A) + CMP-3-deoxy-D-manno-octulosonate <=> Di[3-deoxy-D-manno-octulosonyl]-lipid IV(A) + CMP (R06285, EC 2.4.99.13). Catalysed by 3-deoxy-D-manno-octulosonic-acid transferase: Daci_3963.

[Other genes on the map]
* Daci_1711: sulfatase [K19353; EC 2.7.8.-]

[Compounds on the reference map, across all species]
UDP-N-acetyl-alpha-D-glucosamine; Acyl-carrier protein; 3-Deoxy-D-manno-octulosonate; Octadecanoyl-[acyl-carrier protein]; CMP-3-deoxy-D-manno-octulosonate; UDP-2,3-bis(3-hydroxytetradecanoyl)glucosamine; UDP-3-O-(3-hydroxytetradecanoyl)-N-acetylglucosamine; Lipid X; 2,3,2'3'-Tetrakis(3-hydroxytetradecanoyl)-D-glucosaminyl-1,6-beta-D-glucosamine 1,4'-bisphosphate; Lipid A disaccharide; Dodecanoyl-[acyl-carrier protein]; Tetradecanoyl-[acp]; UDP-3-O-(3-hydroxytetradecanoyl)-D-glucosamine; 3-Deoxy-D-manno-octulosonyl-lipid IV(A); KDO2-lipid IVA; KDO2-lipid A; Lauroyl-KDO2-lipid IV(A); ADP-L-glycero-beta-D-manno-heptose; Undecaprenyl phosphate alpha-L-Ara4N; 4-O-Phospho-alpha-Kdo-(2->6)-lipid IVA; Lipid IIA; alpha-Kdo-(2->4)-alpha-Kdo-(2->6)-[4-P-L-Ara4N]-lipid A; (9Z)-Hexadec-9-enoyl-KDO2-lipid IV(A); KDO2-lipid A 1-diphosphate; PEtN-KDO2-lipid A; KDO2-lipid A 1-(2-aminoethyl diphosphate); KDO2-lipid A 1,4'-bis(2-aminoethyl diphosphate); Lipid IVB; Deacyl-lipid IVB; Deacyl-lipid IVA; H. pylori KDO2-lipid A; Palmitoleoyl-myristoyl-KDO2-lipid A; 3'-O-Deacylated KDO2-lipid A; C16-KDO2-lipid A; 1-Dephospho-KDO2-lipid A; 1-PEtN-KDO2-lipid A; 1-PEtN-KDO-lipid A; 4'-Dephosphorylated 1-PEtN-KDO-lipid A; H. pylori KDO-lipid A; Stearoyl-KDO2-lipid IVA; Lipid IIB; (S)-2-Hydroxymyristate-modified lipid A; H. pylori KDO2-lipid IVA

[Related pathways]
* Amino sugar and nucleotide sugar metabolism; Biosynthesis of various nucleotide sugars
